MapMan bin: Protein biosynthesis > translation initiation > mRNA loading > mRNA unwinding factor (eIF4B)
Species: Aquilegia oxysepala
Database: MapMan bin assignment (PLAZA 5.0)
Identifier: 17.4.2.2
Parent bin: Protein biosynthesis > translation initiation > mRNA loading

Genes assigned to this bin (2):
- Aqoxy5G03723
- Aqoxy5G03724
